MapMan bin: Coenzyme metabolism > biotin biosynthesis > bifunctional diaminopelargonic acid (DAPA) aminotransferase and dethiobiotin synthetase
Species: Asparagus officinalis
Database: MapMan bin assignment (PLAZA 5.0)
Identifier: 7.6.2
Parent bin: Coenzyme metabolism > biotin biosynthesis

Genes assigned to this bin (2):
- evm.TU.AsparagusV1_05.3471.V1.1
- evm.TU.AsparagusV1_05.3472.V1.1
